Lipid IV(A) biosynthesis in Rickettsia tamurae subsp. buchneri

Class: Glycolipid biosynthesis. Proteins placed by automatic annotation (unreviewed entries).

Sub-pathway: lipid IV(A) from (3R)-3-hydroxytetradecanoyl-[acyl-carrier-protein] and UDP-N-acetyl-alpha-D-glucosamine
Step 1 of 6: acyl-[acyl-carrier-protein]--UDP-N-acetylglucosamine O-acyltransferase (EC 2.3.1.129). Genes: lpxA (REISMN_05435, A0A8E1BZU1)
  a (3R)-hydroxyacyl-[ACP] + UDP-N-acetyl-alpha-D-glucosamine = a UDP-3-O-[(3R)-3-hydroxyacyl]-N-acetyl-alpha-D-glucosamine + holo-[ACP] [RHEA:67812]
Step 2 of 6: UDP-3-O-acyl-N-acetylglucosamine deacetylase (EC 3.5.1.108). Genes: lpxC (REISMN_01580, A0A8E1C0F3)
  a UDP-3-O-[(3R)-3-hydroxyacyl]-N-acetyl-alpha-D-glucosamine + H2O = a UDP-3-O-[(3R)-3-hydroxyacyl]-alpha-D-glucosamine + acetate [RHEA:67816]
Step 6 of 6: tetraacyldisaccharide 4'-kinase (EC 2.7.1.130). Genes: lpxK_1 (REISMN_06995, A0A8E0WKT1)
  a lipid A disaccharide + ATP = a lipid IVA + ADP + H(+) [RHEA:67840]
